phosphatidylethanolamine biosynthesis III

Organism: Oryza nivara
Source: OnivaraCyc enzyme list, placed on PMN pathways by enzyme name (computationally predicted pathway/genome database)

Identifier: PWY-6273
Pathway class: Phosphatidylethanolamine Biosynthesis
Evidence in the reference record: experimental
References: PMID 17449644

Summary (from the reference record of this pathway):
Phospholipids are the major structural components of biological membranes in plants, animals, and yeasts. In plants, phospholipids predominate extra-chloroplast membranes including the plasma membrane, mitochondria membrane, endoplasmic reticulum, and microsomal membrane, with phosphatidylcholine and phosphatidylethanolamine being the major constituents. Phospholipids are mostly synthesized in the endoplasmic reticulum membrane. Once synthesized, they are transported to other phospholipid containing membranes. At least three different pathways contribute to the biosynthesis of an L-1-phosphatidylethanolamine in plants: The decarboxylation pathway (phosphatidylethanolamine biosynthesis I), the O-phosphoethanolamine transfer pathway (phosphatidylethanolamine biosynthesis II), and the base (head group) exchange pathway (phosphatidylethanolamine biosynthesis III). The phosphoethanolamine transfer pathway is believed to be the major pathway in plants.

Steps:
1. a phosphatidylserine + ethanolamine <=> a phosphatidylethanolamine + L-serine (EC 2.7.8.29; RXN-1382)
   enzyme: L-serine-phosphatidylethanolamine phosphatidyltransferase, encoded by ONIVA09G14460

Genes (1): ONIVA09G14460
